A KEGG organism pathway
Organism: Chryseobacterium arthrosphaerae (Prokaryotes > Bacteria > Bacteroidota > Chryseobacterium)
The steps and any description are KEGG's general ones. This genome's genes are matched to them by orthology.

## Genes
EGY05_05205: anthranilate synthase component I family protein [K01657; EC 4.1.3.27]
EGY05_05200: aminodeoxychorismate/anthranilate synthase component II [K01658; EC 4.1.3.27]
EGY05_10215: T9SS C-terminal target domain-containing protein [K20274]
EGY05_04650: long-chain fatty acid--CoA ligase [K01897; EC 6.2.1.3]
EGY05_15030: long-chain fatty acid--CoA ligase [K01897; EC 6.2.1.3]
EGY05_09100: Crp/Fnr family transcriptional regulator [K10914]
ribA (EGY05_00285): GTP cyclohydrolase II [K01497; EC 3.5.4.25]
ribA (EGY05_11705): GTP cyclohydrolase II [K01497; EC 3.5.4.25]
ribD (EGY05_01295): bifunctional diaminohydroxyphosphoribosylaminopyrimidine deaminase/5-amino-6-(5-phosphoribosylamino)uracil reductase RibD [K11752; EC 3.5.4.26, 1.1.1.193]
EGY05_02090: efflux transporter outer membrane subunit [K18139]
EGY05_03815: TolC family protein [K18139]
EGY05_04950: TolC family protein [K18139]
EGY05_07995: efflux transporter outer membrane subunit [K18139]
EGY05_12845: TolC family protein [K18139]
EGY05_12865: TolC family protein [K18139]
EGY05_14335: efflux transporter outer membrane subunit [K18139]
EGY05_17545: efflux transporter outer membrane subunit [K18139]
EGY05_22440: TolC family protein [K18139]
yidC (EGY05_18195): membrane protein insertase YidC [K03217]
secD (EGY05_05790): protein translocase subunit SecD [K12257]
secE (EGY05_18835): preprotein translocase subunit SecE [K03073]
secG (EGY05_02520): preprotein translocase subunit SecG [K03075]
secY (EGY05_24295): preprotein translocase subunit SecY [K03076]
yajC (EGY05_19235): preprotein translocase subunit YajC [K03210]
secA (EGY05_21105): preprotein translocase subunit SecA [K03070; EC 7.4.2.8]
ftsY (EGY05_17390): signal recognition particle-docking protein FtsY [K03110]
EGY05_10265: signal recognition particle protein [K03106; EC 3.6.5.4]
EGY05_19810: phospholipase C, phosphocholine-specific [K01114; EC 3.1.4.3]
EGY05_00760: lantibiotic dehydratase [K20483; EC 3.13.2.4]

## Compounds on the reference map, across all species
Oxygen; Orthophosphate; Sulfate; Succinate semialdehyde; 4-Aminobutanoate; L-Noradrenaline; L-Adrenaline; L-Fucose; N-Butyryl-L-homoserine lactone; N-(3-Oxooctanoyl)homoserine lactone; N-Heptanoylhomoserine lactone; N-(3-Hydroxy-7-cis-tetradecenoyl)homoserine lactone; 2-Heptyl-3-hydroxy-quinolone; AI-2; 3',5'-Cyclic diGMP; CAI-1; N-Acyl-L-homoserine lactone; cis-11-Methyl-2-dodecenoic acid; 2-Heptyl-4(1H)-quinolone; N-(4-Coumaroyl)-L-homoserine lactone; (4S)-4-Hydroxy-5-phosphooxypentane-2,3-dione; N-(3-Hydroxybutanoyl)-L-homoserine lactone; N-Hexanoyl-L-homoserine lactone; N-(3-Oxohexanoyl)-L-homoserine lactone; N-Octanoyl-L-homoserine lactone; N-3-Hydroxyoctanoyl-L-homoserine lactone; N-3-Oxo-dodecanoyl-L-homoserine lactone; cis-2-Dodecenoic acid; AIP-1; CSP; CSP; Blp; SHP2; SHP3; cCF10; iCF10; cAD1; iAD1; ComX pheromone; PhrA pentapeptide; PhrC pentapeptide; PhrE pentapeptide; PhrF pentapeptide; PhrG pentapeptide; PhrH pentapeptide; PhrK pentapeptide; NprX peptide; PapR peptide; AIP-2; AIP-3; AIP-4; AgrD peptide; AgrD1 peptide; GBAP; R-THMF

Name of this pathway: Quorum sensing - Chryseobacterium arthrosphaerae
KEGG pathway carh02024
Class: Cellular Processes > Cellular community - prokaryotes

Quorum sensing (QS) is a regulatory system that allows bacteria to share information about cell density and adjust gene expression accordingly. All QS bacteria produce and release chemical signal molecules called autoinducers (AIs) that increase in concentration as a function of cell density. The most commonly studied AIs belong to one of the following three categories: acylated homoserine lactones, also referred to as AI-1, used by Gram-negative bacteria; peptide signals, used by Gram-positive bacteria; and AI-2, used by both Gram-negative and Gram-positive bacteria. QS can be divided into at least 4 steps: production of AIs by the bacterial cell; release of AIs, either actively or passively, into the surrounding environment; recognition of AIs by specific receptors; and leading to changes in gene regulation once they exceed a threshold concentration. The processes controlled by QS include virulence, competence, conjugation, antibiotic production, motility, sporulation, and biofilm formation.

## Related pathways
Flagellar assembly
